Cell wall organisation > pectin
Glycine max, MapMan bin assignment (MapMan store resource 533)

Identifier: 21.3
Parent bin: Cell wall organisation
Child terms with annotated genes: Cell wall organisation > pectin > homogalacturonan (175); Cell wall organisation > pectin > rhamnogalacturonan I (107); Cell wall organisation > pectin > rhamnogalacturonan II (10); Cell wall organisation > pectin > xylogalacturonan (20); Cell wall organisation > pectin > modification and degradation (123)

Cell wall organisation > pectin > homogalacturonan (175):
glyma.10g017100, LOC100808236, glyma.14g014500, glyma.09g003800, LOC100791487, LOC100783964, LOC100777691, LOC100797734, LOC100807309, LOC100796485, LOC102664546, LOC106796378, LOC100820023, LOC100810071, LOC100810259, LOC100820305, glyma.17g044600, LOC100305474, LOC100775246, LOC100791177, LOC100780565, LOC100815049, LOC100816503, LOC100803527, LOC100806629,
LOC100813592, LOC100798620, LOC100810705, LOC100815836, LOC100305900, LOC100800737, LOC100781507, LOC100807628, LOC100781697, LOC100816686, LOC100817924, LOC100803842, LOC100795439, LOC100789460, LOC100811181, LOC100527116, LOC100816529, LOC100794948, LOC100790786, glyma.13g186000, LOC100819252, LOC100810853, glyma.02g009900, LOC100785555, LOC100816036,
LOC100802034, LOC100810031, LOC100800194, LOC100527377, LOC100792967, LOC100793421, glyma.07g046000, LOC100805476, glyma.19g025500, LOC102665651, LOC100815272, LOC100801141, LOC100807870, LOC102665007, LOC100814987, LOC100806133, LOC100784642, LOC100785214, LOC100815015, LOC100783428, LOC100786786, LOC100791033, LOC100817110, LOC100778824, LOC100812756,
LOC100777500, glyma.15g150800, LOC100813174, LOC100802601, LOC100813382, LOC100786427, LOC100812850, LOC100813051, LOC100527823, glyma.04g119300, LOC100820142, LOC100817350, LOC100800870, LOC100782892, LOC100782539, LOC100804220, LOC100788069, LOC100796049, LOC100306248, LOC100792847, glyma.04g119200, LOC100808559, LOC100527840, LOC100808802, LOC100778341,
LOC100812418, LOC100802832, LOC100776299, LOC100795264, glyma.17g151400, LOC100816190, LOC100776412, LOC100786124, LOC102666746, LOC100787453, LOC100806584, LOC100819675, LOC100800971, LOC106796002, LOC106794147, LOC100811152, glyma.05g190400, LOC100306177, LOC100816802, LOC100800413, LOC100776244, LOC100791264, LOC100775898, LOC100527443, LOC100794799,
LOC100775404, LOC100801231, LOC100810329, glyma.13g115100, LOC100790729, LOC100802102, LOC100820556, LOC100776781, LOC100793314, LOC100795636, LOC100789650, LOC100788167, LOC100812251, LOC100793904, LOC100813219, LOC100775225, LOC100807908, LOC100810815, LOC100801686, LOC100776752, LOC100776623, LOC100803932, LOC100812950, glyma.15g183800, LOC100810741,
LOC100305537, LOC102665195, LOC100810565, LOC100796327, LOC100776636, LOC100816908, LOC102666380, LOC100785210, LOC100819641, LOC100784682, glyma.16g140900, LOC100780568, LOC100783342, LOC100802881, LOC100792319, LOC100791798, LOC100792852, glyma.03g234100, glyma.16g068600, LOC100798073, LOC100776969, LOC100801813, LOC100820068, LOC100793773, LOC100784679

Cell wall organisation > pectin > rhamnogalacturonan I (107):
- glyma.01g170200
- glyma.06g028700
- glyma.07g153400
- glyma.14g049800
- glyma.17g047400
- glyma.19g122000
- glyma.19g124700
- glyma.u018900
- LOC100301878 (lectin)
- LOC100775903 (rhamnogalacturonan I rhamnosyltransferase 1)
- LOC100776300 (protein trichome birefringence-like 11)
- LOC100776860 (rhamnogalacturonan I rhamnosyltransferase 1)
- LOC100777054 (aldehyde oxidase GLOX)
- LOC100777425 (protein PECTIC ARABINOGALACTAN SYNTHESIS-RELATED)
- LOC100777954 (uncharacterized LOC100777954)
- LOC100778199 (rhamnogalacturonan I rhamnosyltransferase 1)
- LOC100778624 (probable beta-D-xylosidase 2)
- LOC100778901 (rhamnogalacturonan I rhamnosyltransferase 1)
- LOC100779356 (protein trichome birefringence-like 10)
- LOC100779951 (probable hexosyltransferase MUCI70)
- LOC100780054 (rhamnogalacturonan I rhamnosyltransferase 1)
- LOC100780092 (beta-galactosidase 13)
- LOC100780688 (probable beta-D-xylosidase 7)
- LOC100780771 (alpha-L-arabinofuranosidase 1)
- LOC100780897 (beta-galactosidase 3)
- LOC100780980 (beta-galactosidase 16)
- LOC100781074 (beta-galactosidase 1)
- LOC100781959 (beta-galactosidase)
- LOC100782071 (rhamnogalacturonan I rhamnosyltransferase 1)
- LOC100782510 (beta-galactosidase 6)
- LOC100783387 (probable hexosyltransferase MUCI70)
- LOC100783609 (probable beta-D-xylosidase 6)
- LOC100783705 (uncharacterized LOC100783705)
- LOC100783737 (probable arabinosyltransferase ARAD1)
- LOC100783905 (beta-galactosidase 17)
- LOC100784169 (beta-galactosidase 15)
- LOC100784385 (aldehyde oxidase GLOX1)
- LOC100785144 (protein trichome birefringence-like 10)
- LOC100785688 (beta-galactosidase 1)
- LOC100786744 (beta-xylosidase/alpha-L-arabinofuranosidase 2)
- LOC100787084 (beta-galactosidase 1)
- LOC100787207 (alpha-L-arabinofuranosidase 1)
- LOC100787734 (alpha-L-arabinofuranosidase 1)
- LOC100787815 (galactan beta-1,4-galactosyltransferase GALS3)
- LOC100788099 (rhamnogalacturonan I rhamnosyltransferase 1)
- LOC100789071 (protein trichome birefringence-like 10)
- LOC100789201 (beta-galactosidase 15)
- LOC100789220 (beta-galactosidase 16)
- LOC100789316 (probable beta-D-xylosidase 2)
- LOC100791340 (aldehyde oxidase GLOX)
- LOC100791456 (beta-galactosidase 13)
- LOC100792629 (beta-galactosidase)
- LOC100792761 (probable hexosyltransferase MUCI70)
- LOC100792948 (beta-xylosidase/alpha-L-arabinofuranosidase 1)
- LOC100793198 (beta-galactosidase 8)
- LOC100793244 (rhamnogalacturonan I rhamnosyltransferase 1)
- LOC100794632 (probable arabinosyltransferase ARAD1)
- LOC100795144 (beta-galactosidase 5)
- LOC100795578 (beta-galactosidase 15)
- LOC100795606 (galactan beta-1,4-galactosyltransferase GALS3)
- LOC100795625 (rhamnogalacturonan I rhamnosyltransferase 1)
- LOC100795923 (beta-galactosidase 15)
- LOC100795928 (galactan beta-1,4-galactosyltransferase GALS3)
- LOC100796445 (beta-galactosidase)
- LOC100798270 (uncharacterized LOC100798270)
- LOC100798501 (beta-galactosidase 3)
- LOC100798630 (probable beta-D-xylosidase 2)
- LOC100798939 (beta-xylosidase/alpha-L-arabinofuranosidase 1)
- LOC100799954 (aldehyde oxidase GLOX1)
- LOC100801125 (protein trichome birefringence-like 10)
- LOC100801565 (probable beta-D-xylosidase 7)
- LOC100801585 (alpha-galactosidase 2)
- LOC100802745 (alpha-L-arabinofuranosidase 1)
- LOC100802840 (uncharacterized LOC100802840)
- LOC100804036 (beta-galactosidase 8)
- LOC100804103 (beta-galactosidase 5)
- LOC100804922 (probable hexosyltransferase MUCI70)
- LOC100805839 (beta-D-xylosidase 1)
- LOC100806310 (beta-xylosidase/alpha-L-arabinofuranosidase 2)
- LOC100806403 (beta-galactosidase 15)
- LOC100806458 (alpha-L-arabinofuranosidase 1)
- LOC100806510 (protein trichome birefringence-like 11)
- LOC100809112 (protein PECTIC ARABINOGALACTAN SYNTHESIS-RELATED)
- LOC100809501 (probable beta-D-xylosidase 2)
- LOC100810170 (beta-galactosidase)
- LOC100810247 (probable hexosyltransferase MUCI70)
- LOC100810918 (probable hexosyltransferase MUCI70)
- LOC100811187 (beta-galactosidase 1)
- LOC100812156 (alpha-L-arabinofuranosidase 1)
- LOC100812703 (alpha-L-arabinofuranosidase 1)
- LOC100812757 (probable beta-D-xylosidase 7)
- LOC100812823 (beta-D-xylosidase 1)
- LOC100813064 (beta-galactosidase 6)
- LOC100814111 (beta-galactosidase 3)
- LOC100814267 (rhamnogalacturonan I rhamnosyltransferase 1)
- LOC100816013 (galactan beta-1,4-galactosyltransferase GALS3)
- LOC100816842 (aldehyde oxidase GLOX)
- LOC100817869 (probable beta-D-xylosidase 5)
- LOC100818153 (rhamnogalacturonan I rhamnosyltransferase 1)
- LOC100818637 (beta-galactosidase 6)
- LOC100818652 (rhamnogalacturonan I rhamnosyltransferase 1)
- LOC100818981 (beta-galactosidase 5)
- LOC100820539 (beta-galactosidase 8)
- LOC102663614 (beta-galactosidase 13)
- LOC102667503 (aldehyde oxidase GLOX)
- LOC106795462 (beta-galactosidase)
- LOC112997611 (protein trichome birefringence-like 10)

Cell wall organisation > pectin > rhamnogalacturonan II (10):
- LOC100527382 (sialyltransferase-like protein 1)
- LOC100775719 (UDP-D-xylose:L-fucose alpha-1,3-D-xylosyltransferase MGP4)
- LOC100800355 (sialyltransferase-like protein 1)
- LOC100800647 (3-deoxy-manno-octulosonate cytidylyltransferase, mitochondrial)
- LOC100805755 (probable arabinose 5-phosphate isomerase)
- LOC100809120 (2-dehydro-3-deoxyphosphooctonate aldolase)
- LOC100810842 (2-dehydro-3-deoxyphosphooctonate aldolase-like protein)
- LOC100818593 (3-deoxy-manno-octulosonate cytidylyltransferase, mitochondrial)
- STV2A (sialyltransferase-like protein)
- STV2B (sialyltransferase-like)

Cell wall organisation > pectin > xylogalacturonan (20):
LOC100777099, LOC100779495, LOC100779860, LOC100780035, LOC100780563, LOC100781105, LOC100787227, LOC100794890, LOC100800373, LOC100802023, LOC100803668, LOC100804723, LOC100806269, LOC100806278, LOC100816304, LOC100817730, LOC100820065, LOC102659997, LOC112997610, LOC121173277

Cell wall organisation > pectin > modification and degradation (123):
glyma.01g178900, glyma.02g253400, glyma.07g226100, glyma.09g005900, glyma.10g293600, glyma.11g210600, glyma.15g157000, glyma.18g012300, glyma.18g138200, LOC100101868, LOC100306127, LOC100306449, LOC100499986, LOC100527407, LOC100527412, LOC100527477, LOC100775595, LOC100775817, LOC100776478, LOC100776642, LOC100776802, LOC100777940, LOC100778332, LOC100778601, LOC100779008,
LOC100779518, LOC100779820, LOC100779940, LOC100780171, LOC100780236, LOC100780437, LOC100780690, LOC100780707, LOC100781246, LOC100781845, LOC100782012, LOC100782388, LOC100782401, LOC100782758, LOC100784264, LOC100784797, LOC100785237, LOC100785240, LOC100785270, LOC100785801, LOC100786673, LOC100786972, LOC100787082, LOC100787394, LOC100788348,
LOC100788448, LOC100789303, LOC100790094, LOC100790659, LOC100790898, LOC100791571, LOC100792155, LOC100792371, LOC100792819, LOC100793403, LOC100794453, LOC100794814, LOC100795193, LOC100795712, LOC100796307, LOC100796446, LOC100797284, LOC100797601, LOC100797939, LOC100798057, LOC100798502, LOC100798579, LOC100798726, LOC100798751, LOC100799106,
LOC100799134, LOC100800158, LOC100800278, LOC100801100, LOC100801114, LOC100801136, LOC100801864, LOC100802358, LOC100802482, LOC100802722, LOC100803027, LOC100803229, LOC100804107, LOC100804622, LOC100805966, LOC100807090, LOC100807483, LOC100808253, LOC100808438, LOC100809277, LOC100809297, LOC100810380, LOC100810615, LOC100810716, LOC100810857,
LOC100811212, LOC100811216, LOC100811362, LOC100811395, LOC100811425, LOC100811787, LOC100812590, LOC100812845, LOC100813612, LOC100814679, LOC100815062, LOC100816256, LOC100816917, LOC100817076, LOC100817557, LOC100817828, LOC100818146, LOC100818177, LOC100819457, LOC100819978, LOC102669155, LOC121172802, PG11
